Pantothenate and CoA biosynthesis - Pseudomonas marginalis
KEGG pathway pmab00770
Organism: Pseudomonas marginalis (Prokaryotes > Bacteria > other Gammaproteobacteria > Pseudomonas)
The steps and any description are KEGG's general ones. This genome's genes are matched to them by orthology.
Only part of this genome's gene assignments is listed here.
Class: Metabolism > Metabolism of cofactors and vitamins

Coenzyme A biosynthesis, pantothenate => CoA (module M00120, complete in this genome)
1) Pantothenate => D-4'-Phosphopantothenate. Reaction R03018.
2) D-4'-Phosphopantothenate => (R)-4'-Phosphopantothenoyl-L-cysteine. CTP + D-4'-Phosphopantothenate + L-Cysteine <=> CMP + Diphosphate + (R)-4'-Phosphopantothenoyl-L-cysteine (R04231, EC 6.3.2.5). Catalysed by phosphopantothenoylcysteine decarboxylase / phosphopantothenate---cysteine ligase: coaBC (U0037_30055).
3) (R)-4'-Phosphopantothenoyl-L-cysteine => Pantetheine 4'-phosphate. (R)-4'-Phosphopantothenoyl-L-cysteine <=> Pantetheine 4'-phosphate + CO2 (R03269, EC 4.1.1.36). Catalysed by phosphopantothenoylcysteine decarboxylase / phosphopantothenate---cysteine ligase: coaBC.
4) Pantetheine 4'-phosphate <=> Dephospho-CoA. ATP + Pantetheine 4'-phosphate <=> Diphosphate + Dephospho-CoA (R03035, EC 2.7.7.3). Catalysed by pantetheine-phosphate adenylyltransferase: coaD (U0037_29095).
5) Dephospho-CoA => CoA. ATP + Dephospho-CoA <=> ADP + CoA (R00130, EC 2.7.1.24). Catalysed by dephospho-CoA kinase: coaE (U0037_03990).

Pantothenate biosynthesis, 2-oxoisovalerate/spermine => pantothenate (module M00913, partly present)
1) 3-Methyl-2-oxobutanoic acid => 2-Dehydropantoate. 5,10-Methylenetetrahydrofolate + 3-Methyl-2-oxobutanoic acid + H2O <=> Tetrahydrofolate + 2-Dehydropantoate (R01226, EC 2.1.2.11). Catalysed by 3-methyl-2-oxobutanoate hydroxymethyltransferase: panB (U0037_26295).
2) 2-Dehydropantoate <=> (R)-Pantoate. Reaction R02472.
3) New starting compound: Spermine => 3-Aminopropanal. Reaction R09076.
4) 3-Aminopropanal => beta-Alanine. 3-Aminopropanal + NAD+ + H2O <=> beta-Alanine + NADH + H+ (R00904, EC 1.2.1.3). Catalysed by aldehyde dehydrogenase (NAD+): U0037_15445, U0037_20270.
5) (R)-Pantoate + beta-Alanine => Pantothenate. ATP + (R)-Pantoate + beta-Alanine <=> AMP + Diphosphate + Pantothenate (R02473, EC 6.3.2.1). Catalysed by pantoate--beta-alanine ligase: panC (U0037_26300).

Further reactions
Pantetheine 4'-phosphate <=> Dephospho-CoA. Dephospho-CoA + H2O <=> Pantetheine 4'-phosphate + AMP (R03036, EC 3.6.1.9). Catalysed by nucleoside triphosphate diphosphatase: mazG (U0037_22585).
Pyruvate => (S)-2-Acetolactate. (S)-2-Acetolactate + CO2 <=> 2 Pyruvate (R00226, EC 2.2.1.6). Catalysed by acetolactate synthase I/II/III large subunit: U0037_26195; acetolactate synthase I/III small subunit: ilvN (U0037_26190).
(S)-2-Acetolactate => (R)-2,3-Dihydroxy-3-methylbutanoate. (R)-2,3-Dihydroxy-3-methylbutanoate + NADP+ <=> (S)-2-Acetolactate + NADPH + H+ (R04439, EC 1.1.1.86). Catalysed by ketol-acid reductoisomerase: ilvC (U0037_26185).
(R)-2,3-Dihydroxy-3-methylbutanoate => 3-Methyl-2-oxobutanoic acid. (R)-2,3-Dihydroxy-3-methylbutanoate <=> 3-Methyl-2-oxobutanoic acid + H2O (R04441, EC 4.2.1.9). Catalysed by dihydroxy-acid dehydratase: ilvD (U0037_29125).
5,6-Dihydrouracil <=> Uracil. 5,6-Dihydrouracil + NAD+ <=> Uracil + NADH + H+ (R00977, EC 1.3.1.1). Catalysed by dihydropyrimidine dehydrogenase (NAD+) subunit PreA: preA (U0037_19715).
5,6-Dihydrouracil => 3-Ureidopropionate. 5,6-Dihydrouracil + H2O <=> 3-Ureidopropionate (R02269, EC 3.5.2.2). Catalysed by dihydropyrimidinase: hydA (U0037_19705).

Modules complete in this genome
Valine/isoleucine biosynthesis, pyruvate => valine / 2-oxobutanoate => isoleucine (M00019)
Pyrimidine degradation, uracil => beta-alanine, thymine => 3-aminoisobutanoate (M00046)
Coenzyme A biosynthesis, pantothenate => CoA (M00120)
